Thiamine diphosphate biosynthesis in Antrodiella citrinella

Class: Cofactor biosynthesis. Proteins placed by automatic annotation (unreviewed entries).

Sub-pathway: thiamine diphosphate from thiamine
Step 1 of 1: thiamine diphosphokinase (EC 2.7.6.2). Genes: EUX98_g7884 (A0A4V3XHR0)
  thiamine + ATP = thiamine diphosphate + AMP + H(+) [RHEA:11576]

Sub-pathway: thiamine phosphate from 4-amino-2-methyl-5-diphosphomethylpyrimidine and 4-methyl-5-(2-phosphoethyl)-thiazole
Step 1 of 1: thiamine phosphate synthase (EC 2.5.1.3); hydroxyethylthiazole kinase (EC 2.7.1.50). Genes: EUX98_g3246 (A0A4S4MY91)
  2-(2-carboxy-4-methylthiazol-5-yl)ethyl phosphate + 4-amino-2-methyl-5-(diphosphooxymethyl)pyrimidine + 2 H(+) = thiamine phosphate + CO2 + diphosphate [RHEA:47848]
  2-[(2R,5Z)-2-carboxy-4-methylthiazol-5(2H)-ylidene]ethyl phosphate + 4-amino-2-methyl-5-(diphosphooxymethyl)pyrimidine + 2 H(+) = thiamine phosphate + CO2 + diphosphate [RHEA:47844]
  4-methyl-5-(2-phosphooxyethyl)-thiazole + 4-amino-2-methyl-5-(diphosphooxymethyl)pyrimidine + H(+) = thiamine phosphate + diphosphate [RHEA:22328]
  5-(2-hydroxyethyl)-4-methylthiazole + ATP = 4-methyl-5-(2-phosphooxyethyl)-thiazole + ADP + H(+) [RHEA:24212]
